Hydrogen sulfide biosynthesis in Granulicella tundricola MP5ACTX9

Class: Sulfur metabolism. Proteins placed by automatic annotation (unreviewed entries).

Sub-pathway: sulfite from sulfate
Step 1 of 3: sulfate adenylyltransferase (EC 2.7.7.4). Genes: cysN (AciX9_0184, E8WV83)
  sulfate + ATP + H(+) = adenosine 5'-phosphosulfate + diphosphate [RHEA:18133]
Step 2 of 3: adenylyl-sulfate kinase (EC 2.7.1.25). Genes: cysC (AciX9_0799, E8X101)
  adenosine 5'-phosphosulfate + ATP = 3'-phosphoadenylyl sulfate + ADP + H(+) [RHEA:24152]
